Methylglyoxal degradation in Tyrannus savana

Class: Secondary metabolite metabolism. Proteins placed by automatic annotation (unreviewed entries).

Sub-pathway: (R)-lactate from methylglyoxal
Step 1 of 2: lactoylglutathione lyase (EC 4.4.1.5). Genes: Glo1 (TYRSAV_R08682, A0A7L0XRV7)
  (R)-S-lactoylglutathione = methylglyoxal + glutathione [RHEA:19069]
